EMBL GEMs Streptococcus criceti HS 6: Cell Envelope Biosynthesis
Organism: Streptococcus criceti HS 6
102 reactions and 33 genes.
The model file names no subsystems; reactions are grouped by the subsystem or pathway that their identifiers have in BiGG, VMH, KEGG or MetaCyc, so a group may be only a fragment of its pathway.

1. 3-oxoacyl-[acyl-carrier-protein] reductase (n-C4:0) (3OAR40), EC 1.1.1.100
   Acetoacetyl-ACP + H+ + NADPH <=> (3R)-3-Hydroxyacyl-[acyl-carrier protein] + NADP+  (cytosol)
   Genes: WP_003000960.1 or WP_004229639.1

2. 3-hydroxyacyl-[acyl-carrier-protein] dehydratase (n-C4:0) (3HAD40), EC 4.2.1.58
   (3R)-3-Hydroxyacyl-[acyl-carrier protein] => But-2-enoyl-[acyl-carrier protein] + H2O  (cytosol)
   Genes: WP_004229915.1

3. Enoyl-[acyl-carrier-protein] reductase (NADH) (n-C4:0) (EAR40x), EC 2.3.1.-
   But-2-enoyl-[acyl-carrier protein] + H+ + NADH => Butyryl-ACP (n-C4:0ACP) + NAD+  (cytosol)
   Genes: WP_004228910.1

4. 3-oxoacyl-[acyl-carrier-protein] synthase (n-C6:0) (3OAS60), EC 2.3.1.86
   Butyryl-ACP (n-C4:0ACP) + H+ + Malonyl-[acyl-carrier protein] => 3-Oxohexanoyl-[acyl-carrier protein] + Acyl carrier protein + CO2  (cytosol)
   Genes: WP_004225267.1 or WP_004226416.1 or WP_004230038.1

5. 3-oxoacyl-[acyl-carrier-protein] reductase (n-C6:0) (3OAR60), EC 2.3.1.86
   3-Oxohexanoyl-[acyl-carrier protein] + H+ + NADPH <=> (R)-3-Hydroxyhexanoyl-[acyl-carrier protein] + NADP+  (cytosol)
   Genes: WP_003000960.1 or WP_004229639.1

6. 3-hydroxyacyl-[acyl-carrier-protein] dehydratase (n-C6:0) (3HAD60), EC 4.2.1.59
   (R)-3-Hydroxyhexanoyl-[acyl-carrier protein] => H2O + Trans-Hex-2-enoyl-[acyl-carrier protein]  (cytosol)
   Genes: WP_004229915.1

7. Enoyl-[acyl-carrier-protein] reductase (NADH) (n-C6:0) (EAR60x), EC 2.3.1.-
   H+ + NADH + Trans-Hex-2-enoyl-[acyl-carrier protein] => Hexanoyl-ACP (n-C6:0ACP) + NAD+  (cytosol)
   Genes: WP_004228910.1

8. 3-oxoacyl-[acyl-carrier-protein] synthase (n-C8:0) (3OAS80), EC 2.3.1.86
   H+ + Hexanoyl-ACP (n-C6:0ACP) + Malonyl-[acyl-carrier protein] => 3-Oxooctanoyl-[acyl-carrier protein] + Acyl carrier protein + CO2  (cytosol)
   Genes: WP_004225267.1 or WP_004226416.1 or WP_004230038.1

9. 3-oxoacyl-[acyl-carrier-protein] reductase (n-C8:0) (3OAR80), EC 2.3.1.86
   3-Oxooctanoyl-[acyl-carrier protein] + H+ + NADPH <=> (R)-3-Hydroxyoctanoyl-[acyl-carrier protein] + NADP+  (cytosol)
   Genes: WP_003000960.1 or WP_004229639.1

10. 3-hydroxyacyl-[acyl-carrier-protein] dehydratase (n-C8:0) (3HAD80), EC 4.2.1.59
   (R)-3-Hydroxyoctanoyl-[acyl-carrier protein] => H2O + Trans-Oct-2-enoyl-[acyl-carrier protein]  (cytosol)
   Genes: WP_004229915.1

11. Enoyl-[acyl-carrier-protein] reductase (NADH) (n-C8:0) (EAR80x), EC 2.3.1.-
   H+ + NADH + Trans-Oct-2-enoyl-[acyl-carrier protein] => NAD+ + Octanoyl-ACP (n-C8:0ACP)  (cytosol)
   Genes: WP_004228910.1

12. 3-oxoacyl-[acyl-carrier-protein] synthase (n-C10:0) (3OAS100), EC 2.3.1.86
   H+ + Malonyl-[acyl-carrier protein] + Octanoyl-ACP (n-C8:0ACP) => 3-Oxodecanoyl-[acyl-carrier protein] + Acyl carrier protein + CO2  (cytosol)
   Genes: WP_004225267.1 or WP_004226416.1 or WP_004230038.1

13. 3-oxoacyl-[acyl-carrier-protein] reductase (n-C10:0) (3OAR100), EC 2.3.1.86
   3-Oxodecanoyl-[acyl-carrier protein] + H+ + NADPH <=> (R)-3-Hydroxydecanoyl-[acyl-carrier protein] + NADP+  (cytosol)
   Genes: WP_003000960.1 or WP_004229639.1

14. 3-hydroxyacyl-[acyl-carrier-protein] dehydratase (n-C10:0) (3HAD100), EC 4.2.1.59
   (R)-3-Hydroxydecanoyl-[acyl-carrier protein] => H2O + Trans-Dec-2-enoyl-[acyl-carrier protein]  (cytosol)
   Genes: WP_004229915.1

15. Enoyl-[acyl-carrier-protein] reductase (NADH) (n-C10:0) (EAR100x), EC 2.3.1.-
   H+ + NADH + Trans-Dec-2-enoyl-[acyl-carrier protein] => Decanoyl-ACP (n-C10:0ACP) + NAD+  (cytosol)
   Genes: WP_004228910.1

16. 3-oxoacyl-[acyl-carrier-protein] synthase (n-C12:0) (3OAS120), EC 2.3.1.86
   Decanoyl-ACP (n-C10:0ACP) + H+ + Malonyl-[acyl-carrier protein] => 3-Oxododecanoyl-[acyl-carrier protein] + Acyl carrier protein + CO2  (cytosol)
   Genes: WP_004225267.1 or WP_004226416.1 or WP_004230038.1

17. 3-oxoacyl-[acyl-carrier-protein] reductase (n-C12:0) (3OAR120), EC 2.3.1.86
   3-Oxododecanoyl-[acyl-carrier protein] + H+ + NADPH <=> (R)-3-Hydroxydodecanoyl-[acyl-carrier protein] + NADP+  (cytosol)
   Genes: WP_003000960.1 or WP_004229639.1

18. 3-hydroxyacyl-[acyl-carrier-protein] dehydratase (n-C12:0) (3HAD120), EC 4.2.1.59
   (R)-3-Hydroxydodecanoyl-[acyl-carrier protein] => H2O + Trans-Dodec-2-enoyl-[acyl-carrier protein]  (cytosol)
   Genes: WP_004229915.1

19. Enoyl-[acyl-carrier-protein] reductase (NADH) (n-C12:0) (EAR120x), EC 2.3.1.-
   H+ + NADH + Trans-Dodec-2-enoyl-[acyl-carrier protein] => Dodecanoyl-ACP (n-C12:0ACP) + NAD+  (cytosol)
   Genes: WP_004228910.1

20. 3-oxoacyl-[acyl-carrier-protein] synthase (n-C14:0) (3OAS140), EC 2.3.1.86
   Dodecanoyl-ACP (n-C12:0ACP) + H+ + Malonyl-[acyl-carrier protein] => 3-Oxotetradecanoyl-[acyl-carrier protein] + Acyl carrier protein + CO2  (cytosol)
   Genes: WP_004225267.1 or WP_004226416.1 or WP_004230038.1

21. 3-oxoacyl-[acyl-carrier-protein] reductase (n-C14:0) (3OAR140), EC 2.3.1.86
   3-Oxotetradecanoyl-[acyl-carrier protein] + H+ + NADPH <=> (R)-3-Hydroxytetradecanoyl-[acyl-carrier protein] + NADP+  (cytosol)
   Genes: WP_003000960.1 or WP_004229639.1

22. 3-hydroxyacyl-[acyl-carrier-protein] dehydratase (n-C14:0) (3HAD140), EC 4.2.1.59
   (R)-3-Hydroxytetradecanoyl-[acyl-carrier protein] => H2O + Trans-Tetradec-2-enoyl-[acyl-carrier protein]  (cytosol)
   Genes: WP_004229915.1

23. Enoyl-[acyl-carrier-protein] reductase (NADH) (n-C14:0) (EAR140x), EC 2.3.1.-
   H+ + NADH + Trans-Tetradec-2-enoyl-[acyl-carrier protein] => Myristoyl-ACP (n-C14:0ACP) + NAD+  (cytosol)
   Genes: WP_004228910.1

24. 3-oxoacyl-[acyl-carrier-protein] synthase (n-C16:0) (3OAS160), EC 2.3.1.86
   H+ + Malonyl-[acyl-carrier protein] + Myristoyl-ACP (n-C14:0ACP) => 3-Oxohexadecanoyl-[acyl-carrier protein] + Acyl carrier protein + CO2  (cytosol)
   Genes: WP_004225267.1 or WP_004226416.1 or WP_004230038.1

25. 3-oxoacyl-[acyl-carrier-protein] reductase (n-C16:0) (3OAR160), EC 2.3.1.86
   3-Oxohexadecanoyl-[acyl-carrier protein] + H+ + NADPH <=> R-3-hydroxypalmitoyl-[acyl-carrier protein] + NADP+  (cytosol)
   Genes: WP_003000960.1 or WP_004229639.1

26. 3-hydroxyacyl-[acyl-carrier-protein] dehydratase (n-C16:0) (3HAD160), EC 4.2.1.59
   R-3-hydroxypalmitoyl-[acyl-carrier protein] => H2O + Trans-Hexadec-2-enoyl-[acyl-carrier protein]  (cytosol)
   Genes: WP_004229915.1

27. Enoyl-[acyl-carrier-protein] reductase (NADH) (n-C16:0) (EAR160x), EC 1.3.1.9
   H+ + NADH + Trans-Hexadec-2-enoyl-[acyl-carrier protein] => NAD+ + Palmitoyl-ACP (n-C16:0ACP)  (cytosol)
   Genes: WP_004228910.1

28. 3-oxoacyl-[acyl-carrier-protein] synthase (n-C18:0) (3OAS180), EC 2.3.1.41
   H+ + Malonyl-[acyl-carrier protein] + Palmitoyl-ACP (n-C16:0ACP) => 3-Oxooctadecanoyl-[acyl-carrier protein] + Acyl carrier protein + CO2  (cytosol)
   Genes: WP_004225267.1 or WP_004226416.1 or WP_004230038.1

29. 3-oxoacyl-[acyl-carrier-protein] reductase (n-C18:0) (3OAR180), EC 1.1.1.100
   3-Oxooctadecanoyl-[acyl-carrier protein] + H+ + NADPH <=> (R)-3-Hydroxyoctadecanoyl-[acyl-carrier protein] + NADP+  (cytosol)
   Genes: WP_003000960.1 or WP_004229639.1

30. 3-hydroxyacyl-[acyl-carrier-protein] dehydratase (n-C18:0) (3HAD180), EC 4.2.1.61
   (R)-3-Hydroxyoctadecanoyl-[acyl-carrier protein] => H2O + Trans-octadec-2-enoyl-[acyl-carrier protein]  (cytosol)
   Genes: WP_004229915.1

31. Enoyl-[acyl-carrier-protein] reductase (NADH) (n-C18:0) (EAR180x), EC 1.3.1.9
   H+ + NADH + Trans-octadec-2-enoyl-[acyl-carrier protein] => NAD+ + Octadecanoyl-ACP (n-C18:0ACP)  (cytosol)
   Genes: WP_004228910.1

32. Acyl-[acyl-carrier-protein] synthetase (n-C14:0) (AACPS1), EC 6.2.1.20
   Acyl carrier protein + ATP + Tetradecanoate (n-C14:0) => AMP + Myristoyl-ACP (n-C14:0ACP) + Diphosphate  (cytosol)

33. Acyl-[acyl-carrier-protein] synthetase  (n-C14:1) (AACPS2), EC 6.2.1.20
   Acyl carrier protein + ATP + Tetradecenoate (n-C14:1) => AMP + Diphosphate + Cis-tetradec-7-enoyl-[acyl-carrier protein] (n-C14:1)  (cytosol)

34. 3-oxoacyl-[acyl-carrier-protein] synthase (n-C16:1) (3OAS161), EC 2.3.1.41
   H+ + Malonyl-[acyl-carrier protein] + Cis-tetradec-7-enoyl-[acyl-carrier protein] (n-C14:1) => 3-oxo-cis-palm-9-eoyl-[acyl-carrier protein] + Acyl carrier protein + CO2  (cytosol)
   Genes: WP_004225267.1 or WP_004226416.1 or WP_004230038.1

35. 3-oxoacyl-[acyl-carrier-protein] reductase (n-C16:1) (3OAR161), EC 1.1.1.100
   3-oxo-cis-palm-9-eoyl-[acyl-carrier protein] + H+ + NADPH => (R)-3-hydroxy-cis-palm-9-eoyl-[acyl-carrier protein] + NADP+  (cytosol)
   Genes: WP_003000960.1 or WP_004229639.1

36. 3-hydroxyacyl-[acyl-carrier-protein] dehydratase (n-C16:1) (3HAD161), EC 4.2.1.61
   (R)-3-hydroxy-cis-palm-9-eoyl-[acyl-carrier protein] => H2O + Trans-3-cis-9-palmitoleoyl-[acyl-carrier protein]  (cytosol)
   Genes: WP_004229915.1

37. Enoyl-[acyl-carrier-protein] reductase (NADH) (n-C16:1) (EAR161x), EC 1.3.1.9
   H+ + NADH + Trans-3-cis-9-palmitoleoyl-[acyl-carrier protein] => Cis-hexadec-9-enoyl-[acyl-carrier protein] (n-C16:1) + NAD+  (cytosol)
   Genes: WP_004228910.1

38. 3-oxoacyl-[acyl-carrier-protein] synthase (n-C18:1) (3OAS181), EC 2.3.1.179
   H+ + Cis-hexadec-9-enoyl-[acyl-carrier protein] (n-C16:1) + Malonyl-[acyl-carrier protein] => 3-oxo-cis-vacc-11-enoyl-[acyl-carrier protein] + Acyl carrier protein + CO2  (cytosol)
   Genes: WP_004225267.1 or WP_004226416.1 or WP_004230038.1

39. 3-oxoacyl-[acyl-carrier-protein] reductase (n-C18:1) (3OAR181), EC 1.1.1.100
   3-oxo-cis-vacc-11-enoyl-[acyl-carrier protein] + H+ + NADPH => (R)-3-hydroxy-cis-vacc-11-enoyl-[acyl-carrier protein] + NADP+  (cytosol)
   Genes: WP_003000960.1 or WP_004229639.1

40. 3-hydroxyacyl-[acyl-carrier-protein] dehydratase (n-C18:1) (3HAD181), EC 4.2.1.61
   (R)-3-hydroxy-cis-vacc-11-enoyl-[acyl-carrier protein] => H2O + Trans-3-cis-11-vacceoyl-[acyl-carrier protein]  (cytosol)
   Genes: WP_004229915.1

41. Enoyl-[acyl-carrier-protein] reductase (NADH) (n-C18:1) (EAR181x), EC 1.3.1.9
   H+ + NADH + Trans-3-cis-11-vacceoyl-[acyl-carrier protein] => NAD+ + Cis-octadec-11-enoyl-[acyl-carrier protein] (n-C18:1)  (cytosol)
   Genes: WP_004228910.1

42. Acyl-[acyl-carrier-protein] synthetase  (n-C16:0) (AACPS3), EC 6.2.1.20
   Acyl carrier protein + ATP + Hexadecanoate (n-C16:0) => AMP + Palmitoyl-ACP (n-C16:0ACP) + Diphosphate  (cytosol)

43. Acyl-[acyl-carrier-protein] synthetase  (n-C16:1) (AACPS4)
   Acyl carrier protein + ATP + Hexadecenoate (n-C16:1) => AMP + Cis-hexadec-9-enoyl-[acyl-carrier protein] (n-C16:1) + Diphosphate  (cytosol)

44. Acyl-[acyl-carrier-protein] synthetase  (n-C18:1) (AACPS5)
   Acyl carrier protein + ATP + Octadecenoate (n-C18:1) => AMP + Cis-octadec-11-enoyl-[acyl-carrier protein] (n-C18:1) + Diphosphate  (cytosol)

45. Acyl-[acyl-carrier-protein] synthetase  (n-C18:0) (AACPS6), EC 6.2.1.20
   Acyl carrier protein + ATP + Octadecanoate (n-C18:0) => AMP + Octadecanoyl-ACP (n-C18:0ACP) + Diphosphate  (cytosol)

46. Acyl-[acyl-carrier-protein] synthetase  (n-C12:0) (AACPS7), EC 6.2.1.
   Acyl carrier protein + ATP + Dodecanoate (n-C12:0) => AMP + Dodecanoyl-ACP (n-C12:0ACP) + Diphosphate  (cytosol)

47. Trans-2-decenoyl-ACP isomerase (T2DECAI)
   Trans-Dec-2-enoyl-[acyl-carrier protein] <=> Cis-dec-3-enoyl-[acyl-carrier protein] (n-C10:1)  (cytosol)

48. 3-oxoacyl-[acyl-carrier-protein] synthase (n-C12:1) (3OAS121), EC 2.3.1.41
   Cis-dec-3-enoyl-[acyl-carrier protein] (n-C10:1) + H+ + Malonyl-[acyl-carrier protein] => 3-oxo-cis-dodec-5-enoyl-[acyl-carrier protein] + Acyl carrier protein + CO2  (cytosol)
   Genes: WP_004225267.1 or WP_004226416.1 or WP_004230038.1

49. 3-oxoacyl-[acyl-carrier-protein] reductase (n-C12:1) (3OAR121), EC 1.1.1.100
   3-oxo-cis-dodec-5-enoyl-[acyl-carrier protein] + H+ + NADPH => (R)-3-hydroxy-cis-dodec-5-enoyl-[acyl-carrier protein] + NADP+  (cytosol)
   Genes: WP_003000960.1 or WP_004229639.1

50. 3-hydroxyacyl-[acyl-carrier-protein] dehydratase (n-C12:1) (3HAD121), EC 4.2.1.61
   (R)-3-hydroxy-cis-dodec-5-enoyl-[acyl-carrier protein] => H2O + Trans-3-cis-5-dodecenoyl-[acyl-carrier protein]  (cytosol)
   Genes: WP_004229915.1

51. Enoyl-[acyl-carrier-protein] reductase (NADH) (n-C12:1) (EAR121x), EC 1.3.1.9
   H+ + NADH + Trans-3-cis-5-dodecenoyl-[acyl-carrier protein] => Cis-dodec-5-enoyl-[acyl-carrier protein] (n-C12:1) + NAD+  (cytosol)
   Genes: WP_004228910.1

52. 3-oxoacyl-[acyl-carrier-protein] synthase (n-C14:1) (3OAS141), EC 2.3.1.41
   Cis-dodec-5-enoyl-[acyl-carrier protein] (n-C12:1) + H+ + Malonyl-[acyl-carrier protein] => 3-oxo-cis-myristol-7-eoyl-[acyl-carrier protein] + Acyl carrier protein + CO2  (cytosol)
   Genes: WP_004225267.1 or WP_004226416.1 or WP_004230038.1

53. 3-oxoacyl-[acyl-carrier-protein] reductase (n-C14:1) (3OAR141), EC 1.1.1.100
   3-oxo-cis-myristol-7-eoyl-[acyl-carrier protein] + H+ + NADPH => (R)-3-hydroxy-cis-myristol-7-eoyl-[acyl-carrier protein] + NADP+  (cytosol)
   Genes: WP_003000960.1 or WP_004229639.1

54. 3-hydroxyacyl-[acyl-carrier-protein] dehydratase (n-C14:1) (3HAD141), EC 4.2.1.61
   (R)-3-hydroxy-cis-myristol-7-eoyl-[acyl-carrier protein] => H2O + Trans-3-cis-7-myristoleoyl-[acyl-carrier protein]  (cytosol)
   Genes: WP_004229915.1

55. Enoyl-[acyl-carrier-protein] reductase (NADH) (n-C14:1) (EAR141x), EC 1.3.1.9
   H+ + NADH + Trans-3-cis-7-myristoleoyl-[acyl-carrier protein] => NAD+ + Cis-tetradec-7-enoyl-[acyl-carrier protein] (n-C14:1)  (cytosol)
   Genes: WP_004228910.1

56. Fatty-acyl-ACP hydrolase (FA80ACPHi), EC 3.1.2.21
   H2O + Octanoyl-ACP (n-C8:0ACP) => Acyl carrier protein + H+ + Octanoate (n-C8:0)  (cytosol)

57. D-alanine-D-alanine ligase (reversible) (ALAALAr), EC 6.3.2.4
   2 D-Alanine + ATP <=> ADP + D-Alanyl-D-alanine + H+ + Phosphate  (cytosol)
   Genes: WP_004228485.1

58. UDP-N-acetylmuramoyl-L-alanyl-D-glutamyl-meso-2,6-diaminopimeloyl-D-alanyl-D-alanine synthetase (UGMDDS), EC 6.3.2.10
   D-Alanyl-D-alanine + ATP + UDP-N-acetylmuramoyl-L-alanyl-D-gamma-glutamyl-meso-2,6-diaminopimelate => ADP + H+ + Phosphate + UDP-N-acetylmuramoyl-L-alanyl-D-glutamyl-meso-2,6-diaminopimeloyl-D-alanyl-D-alanine  (cytosol)
   Genes: WP_004228065.1

59. Phospho-N-acetylmuramoyl-pentapeptide-transferase (meso-2,6-diaminopimelate) (PAPPT3), EC 2.7.8.13
   Undecaprenyl phosphate + UDP-N-acetylmuramoyl-L-alanyl-D-glutamyl-meso-2,6-diaminopimeloyl-D-alanyl-D-alanine => Undecaprenyl-diphospho-N-acetylmuramoyl-L-alanyl-D-glutamyl-meso-2,6-diaminopimeloyl-D-alanyl-D-alanine + UMP  (cytosol)
   Genes: WP_004228753.1

60. UDP-N-acetylglucosamine-N-acetylmuramyl-(pentapeptide)pyrophosphoryl-undecaprenol N-acetylglucosamine transferase (UAGPT3), EC 2.4.1.227
   UDP-N-acetyl-D-glucosamine + Undecaprenyl-diphospho-N-acetylmuramoyl-L-alanyl-D-glutamyl-meso-2,6-diaminopimeloyl-D-alanyl-D-alanine => H+ + Undecaprenyl-diphospho-N-acetylmuramoyl-(N-acetylglucosamine)-L-ala-D-glu-meso-2,6-diaminopimeloyl-D-ala-D-ala + UDP  (cytosol)
   Genes: WP_004226330.1

61. Fatty-acid-CoA ligase (tetradecenoate transport via vectoral Co-A coupling) (FACOAL141t2pp)
   ATP [cytosol] + CoA [cytosol] + H+ [periplasm] + Tetradecenoate (n-C14:1) [periplasm] => AMP [cytosol] + H+ [cytosol] + Diphosphate [cytosol] + Tetradecenoyl-CoA (n-C14:1CoA) [cytosol]

62. Fatty-acid-CoA thioesterase (tetradecenoate) (FACOAE141)
   H2O + Tetradecenoyl-CoA (n-C14:1CoA) => CoA + H+ + Tetradecenoate (n-C14:1)  (cytosol)

63. Fatty-acid-CoA ligase (hexadecenoate transport via vectoral Co-A coupling) (FACOAL161t2pp)
   ATP [cytosol] + CoA [cytosol] + H+ [periplasm] + Hexadecenoate (n-C16:1) [periplasm] => AMP [cytosol] + H+ [cytosol] + Hexadecenoyl-CoA (n-C16:1CoA) [cytosol] + Diphosphate [cytosol]

64. Fatty-acid-CoA thioesterase (hexadecenoate) (FACOAE161)
   H2O + Hexadecenoyl-CoA (n-C16:1CoA) => CoA + H+ + Hexadecenoate (n-C16:1)  (cytosol)

65. Glucosamine-1-phosphate N-acetyltransferase (G1PACT), EC 2.3.1.157
   Acetyl-CoA + D-Glucosamine 1-phosphate => N-Acetyl-D-glucosamine 1-phosphate + CoA + H+  (cytosol)
   Genes: WP_004229761.1

66. UDP-N-acetylglucosamine diphosphorylase (UAGDP), EC 2.7.7.23
   N-Acetyl-D-glucosamine 1-phosphate + H+ + UTP => Diphosphate + UDP-N-acetyl-D-glucosamine  (cytosol)
   Genes: WP_004229761.1

67. UDP-N-acetylglucosamine 1-carboxyvinyltransferase (UAGCVT), EC 2.5.1.7
   Phosphoenolpyruvate + UDP-N-acetyl-D-glucosamine => Phosphate + UDP-N-acetyl-3-O-(1-carboxyvinyl)-D-glucosamine  (cytosol)
   Genes: WP_004225790.1 or WP_004229029.1

68. UDP-N-acetylenolpyruvoylglucosamine reductase (UAPGR), EC 1.3.1.98
   H+ + NADPH + UDP-N-acetyl-3-O-(1-carboxyvinyl)-D-glucosamine => NADP+ + UDP-N-acetylmuramate  (cytosol)
   Genes: WP_004229286.1

69. UDP-N-acetylmuramoyl-L-alanine synthetase (UAMAS), EC 6.3.2.8
   L-Alanine + ATP + UDP-N-acetylmuramate => ADP + H+ + Phosphate + UDP-N-acetylmuramoyl-L-alanine  (cytosol)
   Genes: WP_004227591.1

70. UDP-N-acetylmuramoyl-L-alanyl-D-glutamate synthetase (UAMAGS), EC 6.3.2.9
   ATP + D-Glutamate + UDP-N-acetylmuramoyl-L-alanine => ADP + H+ + Phosphate + UDP-N-acetylmuramoyl-L-alanyl-D-glutamate  (cytosol)
   Genes: WP_004228139.1

71. UDP-N-acetylmuramoyl-L-alanyl-D-glutamyl-meso-2,6-diaminopimelate synthetase (UAAGDS), EC 6.3.2.13
   Meso-2,6-Diaminoheptanedioate + ATP + UDP-N-acetylmuramoyl-L-alanyl-D-glutamate => ADP + H+ + Phosphate + UDP-N-acetylmuramoyl-L-alanyl-D-gamma-glutamyl-meso-2,6-diaminopimelate  (cytosol)
   Genes: WP_004227235.1 or WP_004229923.1

72. Alpha-D-glucose cytidylyltransferase (G1PCTYT), EC 2.7.7.33
   CTP + D-Glucose 1-phosphate + H+ <=> Diphosphate + CDP-glucose  (cytosol)

73. CDP glucose 4 6 dehydratase (CDPGLC46DH), EC 4.2.1.45
   CDP-glucose => H2O + CDP-4-dehydro-6-deoxy-D-glucose  (cytosol)

74. CDP 4 dehydro 6 deoxyglucose reductase (CDP4D6DGLCRx)
   H+ + NADH + CDP-4-dehydro-6-deoxy-D-glucose => H2O + NAD+ + CDP-4-dehydro-3-6-dideoxy-D-glucose  (cytosol)

75. CDP abequose synthase (CDPABEQS)
   H+ + NADH + CDP-4-dehydro-3-6-dideoxy-D-glucose => NAD+ + CDP-abequose  (cytosol)

76. Abequosyl transferase (UDCPAT)
   CDP-abequose + Undecaprenyl diphosphate galactose-rhamnose-mannose => CDP + H+ + Undecaprenyl diphosphate galactose-rhamnose-mannose-abequose  (cytosol)

77. O-antigen Acetyl-Transferase (OACT)
   Acetyl-CoA + Undecaprenyl diphosphate galactose-rhamnose-mannose-abequose => CoA + Undecaprenyl diphosphate galactose-rhamnose-mannose-abequose-acetyl  (cytosol)

78. Glucose-1-phosphate thymidylyltransferase (G1PTT), EC 2.7.7.24
   DTTP + D-Glucose 1-phosphate + H+ => DTDPglucose + Diphosphate  (cytosol)
   Genes: WP_004229218.1 or WP_004229242.1

79. DTDPglucose 4,6-dehydratase (TDPGDH), EC 4.2.1.46
   DTDPglucose => DTDP-4-dehydro-6-deoxy-D-glucose + H2O  (cytosol)
   Genes: WP_004225695.1 or WP_040804621.1

80. DTDP-4-dehydrorhamnose 3,5-epimerase (TDPDRE), EC 5.1.3.13
   DTDP-4-dehydro-6-deoxy-D-glucose => DTDP-4-dehydro-6-deoxy-L-mannose  (cytosol)
   Genes: WP_004227768.1

81. DTDP-4-dehydrorhamnose reductase (TDPDRR), EC 1.1.1.133
   DTDP-4-dehydro-6-deoxy-L-mannose + H+ + NADPH => DTDP-L-rhamnose + NADP+  (cytosol)
   Genes: WP_004225502.1

82. Rhamnosyl transferase (UDCPRT)
   DTDP-L-rhamnose + Undecaprenyl diphosphate galactose => DTDP + H+ + Undecaprenyl diphosphate galactose-rhamnose  (cytosol)

83. Mannosyl transferase (UDCPMT)
   GDP-D-mannose + Undecaprenyl diphosphate galactose-rhamnose => GDP + H+ + Undecaprenyl diphosphate galactose-rhamnose-mannose  (cytosol)

84. UTP-glucose-1-phosphate uridylyltransferase (irreversible) (GALUi), EC 2.7.7.9
   D-Glucose 1-phosphate + H+ + UTP => Diphosphate + UDPglucose  (cytosol)
   Genes: WP_040804741.1

85. Glutamine-fructose-6-phosphate transaminase (GF6PTA), EC 2.6.1.16
   D-Fructose 6-phosphate + L-Glutamine => D-Glucosamine 6-phosphate + L-Glutamate  (cytosol)
   Genes: WP_004227967.1

86. Phosphoglucosamine mutase (PGAMT), EC 5.4.2.10
   D-Glucosamine 1-phosphate <=> D-Glucosamine 6-phosphate  (cytosol)
   Genes: WP_004225892.1

87. Glutamate racemase (GLUR), EC 5.1.1.3
   D-Glutamate <=> L-Glutamate  (cytosol)
   Genes: WP_004225574.1

88. Mannose-1-phosphate guanylyltransferase (GDP) (MAN1PT2), EC 2.7.7.22
   GDP + H+ + D-Mannose 1-phosphate => GDP-D-mannose + Phosphate  (cytosol)

89. Murein D,D-carboxypeptidase (murein5p3p) (periplasm) (MDDCP5ex), EC 3.4.16.4
   H2O + Two linked disacharide pentapeptide and tripeptide murein units (uncrosslinked, middle of chain) => D-Alanine + Two linked disacharide tetrapeptide and tripeptide murein units (uncrosslinked, middle of chain)  (extracellular space)
   Genes: WP_004229241.1

90. Myo-inositol 1-phosphatase (MI1PP), EC 3.1.3.25
   H2O + 1D-myo-Inositol 1-phosphate => Myo-Inositol + Phosphate  (cytosol)
   Genes: WP_004226698.1

91. Murein polymerizing transglycosylase (MPTGex)
   2 Undecaprenyl-diphospho-N-acetylmuramoyl-(N-acetylglucosamine)-L-ala-D-glu-meso-2,6-diaminopimeloyl-D-ala-D-ala => 2 H+ + Two linked disacharide pentapeptide murein units (uncrosslinked, middle of chain) + 2 Undecaprenyl diphosphate  (extracellular space)
   Genes: WP_004228797.1

92. Murein crosslinking transpeptidase 1A:(A2pm->D-ala) (periplasm) (MCTP1Aex)
   Two linked disacharide pentapeptide murein units (uncrosslinked, middle of chain) => D-Alanine + Two disacharide linked murein units, pentapeptide crosslinked tetrapeptide (A2pm->D-ala) (middle of chain)  (extracellular space)
   Genes: WP_004228797.1

93. Murein D,D-carboxypeptidase (murein5px4p) (periplasm) (MDDCP1ex), EC 3.4.16.4
   H2O + Two disacharide linked murein units, pentapeptide crosslinked tetrapeptide (A2pm->D-ala) (middle of chain) => D-Alanine + Two disacharide linked murein units, tetrapeptide corsslinked tetrapeptide (A2pm->D-ala) (middle of chain)  (extracellular space)
   Genes: WP_004229241.1

94. Murein crosslinking transpeptidase 1B:(A2pm->A2pm) (periplasm) (MCTP1Bex)
   Two linked disacharide pentapeptide murein units (uncrosslinked, middle of chain) => D-Alanyl-D-alanine + Two disacharide linked murein units, pentapeptide corsslinked tripeptide (A2pm->A2pm) (middle of chain)  (extracellular space)
   Genes: WP_004228797.1

95. Murein D,D-carboxypeptidase (murein5p5p) (periplasm) (MDDCP3ex), EC 3.4.16.4
   H2O + Two linked disacharide pentapeptide murein units (uncrosslinked, middle of chain) => D-Alanine + Two linked disacharide pentapeptide and tetrapeptide murein units (uncrosslinked, middle of chain)  (extracellular space)
   Genes: WP_004229241.1

96. Murein D,D-carboxypeptidase (murein5p4p) (periplasm) (MDDCP4ex), EC 3.4.16.4
   H2O + Two linked disacharide pentapeptide and tetrapeptide murein units (uncrosslinked, middle of chain) => D-Alanine + Two linked disacharide tetrapeptide murein units (uncrosslinked, middle of chain)  (extracellular space)
   Genes: WP_004229241.1

97. Murein polymerizing transglycosylase 2 (three linked units) (MPTG2ex)
   Two linked disacharide pentapeptide murein units (uncrosslinked, middle of chain) + Undecaprenyl-diphospho-N-acetylmuramoyl-(N-acetylglucosamine)-L-ala-D-glu-meso-2,6-diaminopimeloyl-D-ala-D-ala => H+ + Three linked disacharide pentapeptide murein units (uncrosslinked, middle of chain) + Undecaprenyl diphosphate  (extracellular space)
   Genes: WP_004228797.1

98. Murein crosslinking transpeptidase 1A:(A2pm->D-ala) (periplasm) (MCTP2Aex)
   Three linked disacharide pentapeptide murein units (uncrosslinked, middle of chain) => 2 D-Alanine + Three disacharide linked murein units (pentapeptide crosslinked tetrapeptide (A2pm->D-ala) tetrapeptide corsslinked tetrapeptide (A2pm->D-ala)) (middle of chain)  (extracellular space)
   Genes: WP_004228797.1

99. Murein D,D-carboxypeptidase (murein5px4px4p) (periplasm) (MDDCP2ex), EC 3.4.16.4
   H2O + Three disacharide linked murein units (pentapeptide crosslinked tetrapeptide (A2pm->D-ala) tetrapeptide corsslinked tetrapeptide (A2pm->D-ala)) (middle of chain) => D-Alanine + Three disacharide linked murein units (tetrapeptide crosslinked tetrapeptide (A2pm->D-ala) & tetrapeptide corsslinked tetrapeptide (A2pm->D-ala)) (middle of chain)  (extracellular space)
   Genes: WP_004229241.1

100. Undecaprenyl-diphosphatase (periplasm) (UDCPDPex)
   H2O + Undecaprenyl diphosphate => H+ + Phosphate + Undecaprenyl phosphate  (extracellular space)
   Genes: WP_004229032.1

101. Undecaprenyl-diphosphatase (UDCPDP)
   H2O + Undecaprenyl diphosphate => H+ + Phosphate + Undecaprenyl phosphate  (cytosol)
   Genes: WP_004229032.1

102. Undecaprenol-phosphate galactosephosphotransferase (UDCPGT)
   2 H+ + Undecaprenyl phosphate + UDPgalactose => UMP + Undecaprenyl diphosphate galactose  (cytosol)